L-lysine biosynthesis via DAP pathway in Acrocarpospora pleiomorpha

Class: Amino-acid biosynthesis. Proteins placed by automatic annotation (unreviewed entries).

Sub-pathway: (S)-tetrahydrodipicolinate from L-aspartate
Step 1 of 4: aspartate kinase (EC 2.7.2.4). Genes: Aple_027880 (A0A5M3XGK3)
  L-aspartate + ATP = 4-phospho-L-aspartate + ADP [RHEA:23776]
Step 3 of 4: 4-hydroxy-tetrahydrodipicolinate synthase (EC 4.3.3.7). Genes: dapA1 (Aple_035200, A0A5M3XHB9), dapA_3 (Aple_076020, A0A5M3XZ17), dapA2 (Aple_098330, A0A5M3Y0S1)
  L-aspartate 4-semialdehyde + pyruvate = (2S,4S)-4-hydroxy-2,3,4,5-tetrahydrodipicolinate + H2O + H(+) [RHEA:34171]
Step 4 of 4: 4-hydroxy-tetrahydrodipicolinate reductase (EC 1.17.1.8). Genes: dapB (Aple_101580, A0A5M3Y6Q2)
  (S)-2,3,4,5-tetrahydrodipicolinate + NAD(+) + H2O = (2S,4S)-4-hydroxy-2,3,4,5-tetrahydrodipicolinate + NADH + H(+) [RHEA:35323]
  (S)-2,3,4,5-tetrahydrodipicolinate + NADP(+) + H2O = (2S,4S)-4-hydroxy-2,3,4,5-tetrahydrodipicolinate + NADPH + H(+) [RHEA:35331]

Sub-pathway: LL-2,6-diaminopimelate from (S)-tetrahydrodipicolinate (succinylase route)
Step 1 of 3: 2,3,4,5-tetrahydropyridine-2,6-dicarboxylate N-succinyltransferase (EC 2.3.1.117). Genes: dapD (Aple_079890, A0A5M3XVZ0)
  (S)-2,3,4,5-tetrahydrodipicolinate + succinyl-CoA + H2O = (S)-2-succinylamino-6-oxoheptanedioate + CoA [RHEA:17325]
Step 3 of 3: succinyl-diaminopimelate desuccinylase (EC 3.5.1.18). Genes: Aple_029650 (A0A5M3XIM9)
  N-succinyl-(2S,6S)-2,6-diaminopimelate + H2O = (2S,6S)-2,6-diaminopimelate + succinate [RHEA:22608]

Sub-pathway: DL-2,6-diaminopimelate from LL-2,6-diaminopimelate
Step 1 of 1: diaminopimelate epimerase (EC 5.1.1.7). Genes: dapF (Aple_102340, A0A5M3Y1Z3)
  (2S,6S)-2,6-diaminopimelate = meso-2,6-diaminopimelate [RHEA:15393]

Sub-pathway: L-lysine from DL-2,6-diaminopimelate
Step 1 of 1: diaminopimelate decarboxylase (EC 4.1.1.20). Genes: lysA_1 (Aple_034170, A0A5M3XLJ6), lysA_2 (Aple_052330, A0A5M3XNL2)
  meso-2,6-diaminopimelate + H(+) = L-lysine + CO2 [RHEA:15101]
